UMP biosynthesis via de novo pathway in Blastomyces silverae

Class: Pyrimidine metabolism. Proteins placed by automatic annotation (unreviewed entries).

Sub-pathway: (S)-dihydroorotate from bicarbonate
Step 2 of 3: aspartate carbamoyltransferase (EC 2.1.3.2); carbamoyl-phosphate synthase (glutamine-hydrolyzing) (EC 6.3.5.5); carbamoyl-phosphate synthase (ammonia) (EC 6.3.4.16). Genes: EMPG_16705 (A0A0H1B8S4)
  carbamoyl phosphate + L-aspartate = N-carbamoyl-L-aspartate + phosphate + H(+) [RHEA:20013]
  hydrogencarbonate + L-glutamine + 2 ATP + H2O = carbamoyl phosphate + L-glutamate + 2 ADP + phosphate + 2 H(+) [RHEA:18633]
  hydrogencarbonate + NH4(+) + 2 ATP = carbamoyl phosphate + 2 ADP + phosphate + 2 H(+) [RHEA:18029]

Sub-pathway: UMP from orotate
Step 1 of 2: orotate phosphoribosyltransferase (EC 2.4.2.10). Genes: EMPG_16944 (A0A0H1BED7)
  orotidine 5'-phosphate + diphosphate = orotate + 5-phospho-alpha-D-ribose 1-diphosphate [RHEA:10380]

Not placed at a step:
Other members. Genes: EMPG_10854 (A0A0H1B3W5), EMPG_16763 (A0A0H1B9J3), EMPG_14206 (A0A0H1BH27)
